DUMP biosynthesis in Bradyrhizobium uaiense

Class: Pyrimidine metabolism. Proteins placed by automatic annotation (unreviewed entries).

Sub-pathway: dUMP from dCTP (dUTP route)
Step 2 of 2: dUTP diphosphatase (EC 3.6.1.23). Genes: dut (FNJ47_22405, A0A6P1BLJ0)
  dUTP + H2O = dUMP + diphosphate + H(+) [RHEA:10248]
